Organism: Methylobacterium nodulans ORS 2060. Proteins placed by automatic annotation (unreviewed entries).

Member: ureidoglycolate lyase (EC 4.3.2.3). Genes: allA (Mnod_7820, B8IXM0)
  (S)-ureidoglycolate = urea + glyoxylate [RHEA:11304]

Pathway: (S)-allantoin degradation (nitrogen metabolism) in Methylobacterium nodulans ORS 2060.
